Type X secretion system in Granulibacter bethesdensis CGDNIH1

Genome GCF_000014285.2 (Alphaproteobacteria); 1 of 6 orthologous groups present.

- ZliS, Type X secretion system component, combines lysozyme-like N-acetylmuramidase GH108 and peptidoglycan hydrolase domains (COG3926): GBCGDNIH1_RS20260 (WP_050748444.1, 181 aa)
Not found in this genome: ChiW (COG6077), ChiX (COG6078), ChiY (COG6079), ChiZ (COG6080), LydA (COG6081)
